Organism: Mycolicibacterium hassiacum DSM 44199. Proteins placed by automatic annotation (unreviewed entries).

Sub-pathway: L-valine from pyruvate
Step 1 of 4: acetolactate synthase (EC 2.2.1.6). Genes: ilvB (C731_1669, K5B8U2), C731_3559 (K5BAM2), bznB (C731_3392, K5BE31), ilvN (C731_1670, K5BK59), C731_1104 (K5BKI6)
  2 pyruvate + H(+) = (2S)-2-acetolactate + CO2 [RHEA:25249]
Step 2 of 4: ketol-acid reductoisomerase (NADP(+)) (EC 1.1.1.86); ketol-acid reductoisomerase [NAD(P)(+)] (EC 1.1.1.383). Genes: ilvC (C731_1671, K5BBN4)
  (2R)-2,3-dihydroxy-3-methylbutanoate + NADP(+) = (2S)-2-acetolactate + NADPH + H(+) [RHEA:22068]
  (2R,3R)-2,3-dihydroxy-3-methylpentanoate + NADP(+) = (S)-2-ethyl-2-hydroxy-3-oxobutanoate + NADPH + H(+) [RHEA:13493]
Step 3 of 4: dihydroxy-acid dehydratase (EC 4.2.1.9). Genes: ilvD (C731_0162, K5BHN0)
  (2R,3R)-2,3-dihydroxy-3-methylpentanoate = (S)-3-methyl-2-oxopentanoate + H2O [RHEA:27694]
  (2R)-2,3-dihydroxy-3-methylbutanoate = 3-methyl-2-oxobutanoate + H2O [RHEA:24809]
Step 4 of 4: branched-chain-amino-acid transaminase (EC 2.6.1.42). Genes: ilvE (C731_2676, K5BB43)
  L-leucine + 2-oxoglutarate = 4-methyl-2-oxopentanoate + L-glutamate [RHEA:18321]
  L-valine + 2-oxoglutarate = 3-methyl-2-oxobutanoate + L-glutamate [RHEA:24813]
  L-isoleucine + 2-oxoglutarate = (S)-3-methyl-2-oxopentanoate + L-glutamate [RHEA:24801]

Pathway: L-valine biosynthesis (amino-acid biosynthesis) in Mycolicibacterium hassiacum DSM 44199.
